Organism: Musa acuminata
Source: MapMan bin assignment (PLAZA 5.0)

Subunit alpha (2):
Ma05_g21130, Ma11_g20960

Subunit beta (1):
Ma05_g02480

MapMan bin: Lipid metabolism > fatty acid biosynthesis > acetyl-CoA generation > plastidial pyruvate dehydrogenase complex > E1 pyruvate dehydrogenase subcomplex
Identifier: 5.1.2.2.1
Parent bin: Lipid metabolism > fatty acid biosynthesis > acetyl-CoA generation > plastidial pyruvate dehydrogenase complex
Child terms with annotated genes: Lipid metabolism > fatty acid biosynthesis > acetyl-CoA generation > plastidial pyruvate dehydrogenase complex > E1 pyruvate dehydrogenase subcomplex > subunit alpha (2); Lipid metabolism > fatty acid biosynthesis > acetyl-CoA generation > plastidial pyruvate dehydrogenase complex > E1 pyruvate dehydrogenase subcomplex > subunit beta (1)
